esterified suberin biosynthesis

Organism: Kalanchoe fedtschenkoi
Source: KfedtschenkoiCyc enzyme list, placed on PMN pathways by enzyme name (computationally predicted pathway/genome database)

Steps:
1. feruloyl-CoA + 16-hydroxypalmitate => coenzyme A + 16-feruloyloxypalmitate (EC 2.3.1.188; RXN-10749)
   enzyme: omega-hydroxypalmitate O-feruloyl transferase, encoded by Kaladp0006s0052, Kaladp0100s0044, Kaladp0040s0723, Kaladp0024s0135, Kaladp0056s0026, Kaladp0080s0027, Kaladp0102s0143

Genes (7): Kaladp0006s0052, Kaladp0100s0044, Kaladp0040s0723, Kaladp0024s0135, Kaladp0056s0026, Kaladp0080s0027, Kaladp0102s0143

Identifier: PWY-7120
Pathway class: Metabolic Clusters; Plant Cell Structures
Linked pathways: 16-hydroxypalmitate -> suberin monomers biosynthesis
Evidence in the reference record: experimental
References: PMID 19759341, 19846769, 17259262

Summary (from the reference record of this pathway):
Suberin is a polymeric plant cell wall constituent mainly found in the epidermal tissues of underground plant parts. Suberin consists of two domains, a polyaromatic and a polyaliphatic domain. The polyaromatics are predominately located within the primary cell wall, and the polyaliphatics are located between the primary cell wall and the plasmalemma. The two domains are supposed to be cross-linked. Esterification of the different aliphatic monomers to the aromatic components and glycerol may be an important means of achieving the cross-linking that is required to form a protective hydrophobic polymeric matrix [PMID 19846769].
